Organism: Rattus norvegicus (translated from human by orthology)

Regulation collected from pathway and interaction resources:
1. A0A0G2JSI8 regulates transcription of [this gene product] [HTRIdb; PMID 20610535]
2. Foxp3 regulates transcription of [this gene product] [HTRIdb; PMID 20554955]

Target: Zdhhc14
Identifier: Q2TGJ5